Organism: Frigidibacter mobilis cai42, genome GCF_001620265.1 (Alphaproteobacteria); 32 of 33 orthologous groups of one pathway present.

- RplA, Ribosomal protein L1 (COG0081): AKL17_RS01885 (WP_066809189.1, 232 aa)
- RplB, Ribosomal protein L2 (COG0090): AKL17_RS01960 (WP_066809231.1, 278 aa)
- RplC, Ribosomal protein L3 (COG0087): AKL17_RS01945 (WP_066809222.1, 295 aa)
- RplD, Ribosomal protein L4 (COG0088): AKL17_RS01950 (WP_066809225.1, 206 aa)
- RplF, Ribosomal protein L6P/L9E (COG0097): AKL17_RS02015 (WP_066809251.1, 177 aa)
- RplI, Ribosomal protein L9 (COG0359): AKL17_RS12445 (WP_066813894.1, 194 aa)
- RplJ, Ribosomal protein L10 (COG0244): AKL17_RS01890 (WP_066809192.1, 171 aa)
- RplK, Ribosomal protein L11 (COG0080): AKL17_RS01880 (WP_066809186.1, 150 aa)
- RplL, Ribosomal protein L7/L12 (COG0222): AKL17_RS01895 (WP_066809195.1, 123 aa)
- RplM, Ribosomal protein L13 (COG0102): AKL17_RS09125 (WP_066812744.1, 154 aa)
- RplN, Ribosomal protein L14 (COG0093): AKL17_RS01995 (WP_022705624.1, 122 aa)
- RplO, Ribosomal protein L15 (COG0200): AKL17_RS02040 (WP_066809267.1, 157 aa)
- RplP, Ribosomal protein L16/L10AE (COG0197): AKL17_RS01980 (WP_066809241.1, 137 aa)
- RplQ, Ribosomal protein L17 (COG0203): AKL17_RS02070 (WP_066809278.1, 139 aa)
- RplR, Ribosomal protein L18 (COG0256): AKL17_RS02020 (WP_066809255.1, 119 aa)
- RplS, Ribosomal protein L19 (COG0335): AKL17_RS02395 (WP_066809411.1, 127 aa)
- RplT, Ribosomal protein L20 (COG0292): AKL17_RS16905 (WP_066815426.1, 121 aa)
- RplU, Ribosomal protein L21 (COG0261): AKL17_RS08480 (WP_066812298.1, 151 aa)
- RplV, Ribosomal protein L22 (COG0091): AKL17_RS01970 (WP_066809236.1, 126 aa)
- RplW, Ribosomal protein L23 (COG0089): AKL17_RS01955 (WP_066809227.1, 98 aa)
- RplX, Ribosomal protein L24 (COG0198): AKL17_RS02000 (WP_066809248.1, 101 aa)
- RplY, Ribosomal protein L25 (general stress protein Ctc) (COG1825): AKL17_RS04200 (WP_066810045.1, 200 aa)
- RpmA, Ribosomal protein L27 (COG0211): AKL17_RS01905 (WP_066809208.1, 1414 aa), AKL17_RS08485 (WP_066812299.1, 89 aa)
- RpmB, Ribosomal protein L28 (COG0227): AKL17_RS03470 (WP_066809805.1, 96 aa)
- RpmC, Ribosomal protein L29 (COG0255): AKL17_RS01985 (WP_066809243.1, 67 aa)
- RpmD, Ribosomal protein L30/L7E (COG1841): AKL17_RS02030 (WP_066809261.1, 62 aa)
- RpmE, Ribosomal protein L31 (COG0254): AKL17_RS02390 (WP_066809409.1, 73 aa)
- RpmF, Ribosomal protein L32 (COG0333): AKL17_RS11775 (WP_066813683.1, 68 aa)
- RpmG, Ribosomal protein L33 (COG0267): AKL17_RS13955 (WP_017928995.1, 55 aa)
- RpmH, Ribosomal protein L34 (COG0230): AKL17_RS02185 (WP_066809333.1, 44 aa)
- RpmI, Ribosomal protein L35 (COG0291): AKL17_RS16910 (WP_066818671.1, 66 aa)
- RpmJ, Ribosomal protein L36 (COG0257): AKL17_RS19585 (WP_066816842.1, 41 aa)
Not found in this genome: RplE (COG0094)

Pathway or system: Ribosome 50S subunit.
